# Vesicle trafficking > multi-pathway trafficking regulation > target membrane fusion > SNARE membrane fusion complexes > Qb-type SNARE components > Sec20-group component

Organism: Glycine max
Source: MapMan bin assignment (MapMan store resource 533)

Genes assigned to this bin (2):
- LOC100795925 (uncharacterized LOC100795925)
- LOC100812474 (uncharacterized LOC100812474)

Identifier: 22.5.3.1.2.5
Parent bin: Vesicle trafficking > multi-pathway trafficking regulation > target membrane fusion > SNARE membrane fusion complexes > Qb-type SNARE components
